Pathway: Aminobenzoate degradation - Tunturiibacter gelidiferens
KEGG pathway tgi00627
Organism: Tunturiibacter gelidiferens (Prokaryotes > Bacteria > Acidobacteriota > Tunturiibacter)
Derived from the reference map by orthology, which does not show that the pathway is active here.
Only part of this genome's gene assignments is listed here.
Class: Metabolism > Xenobiotics biodegradation and metabolism

Reactions
  Benzoyl phosphate => Benzoate. Benzoyl phosphate + H2O <=> Benzoate + Orthophosphate (R01421, EC 3.6.1.7). Catalysed by acylphosphatase: RBB81_22845.
  Benzamide => Benzoate. Benzamide + H2O <=> Benzoate + Ammonia (R05590, EC 3.5.1.4). Catalysed by amidase: RBB81_05960, RBB81_06875.
